Peptidoglycan biosynthesis - Bacteroidetes bacterium
KEGG pathway bbau00550
Organism: Bacteroidetes bacterium (Prokaryotes > Bacteria > Bacteroidota > unclassified Bacteroidetes)
The steps and any description are KEGG's general ones. This genome's genes are matched to them by orthology.
Class: Metabolism > Glycan biosynthesis and metabolism

Peptidoglycan is a macromolecule made of long aminosugar strands cross-linked by short peptides. It forms the cell wall in bacteria surrounding the cytoplasmic membrane. The glycan strands are typically comprised of repeating N-acetylglucosamine (GlcNAc) and N-acetylmuramic acid (MurNAc) disaccharides. Each MurNAc is linked to a peptide of three to five amino acid residues. Disaccharide subunits are first assembled on the cytoplasmic side of the bacterial membrane on a polyisoprenoid anchor (lipid I and II). Polymerization of disaccharide subunits by transglycosylases and cross-linking of glycan strands by transpeptidases occur on the other side of the membrane. Bacterial cell wall biosynthesis inhibitors form a major class of antibiotics.

## Reactions
  UDP-N-acetyl-alpha-D-glucosamine => UDP-N-acetyl-3-(1-carboxyvinyl)-D-glucosamine. Phosphoenolpyruvate + UDP-N-acetyl-alpha-D-glucosamine <=> UDP-N-acetyl-3-(1-carboxyvinyl)-D-glucosamine + Orthophosphate (R00660, EC 2.5.1.7). Catalysed by UDP-N-acetylglucosamine 1-carboxyvinyltransferase: AEM51_06510.
  UDP-N-acetyl-3-(1-carboxyvinyl)-D-glucosamine => UDP-N-acetylmuramate. UDP-N-acetylmuramate + NAD+ <=> UDP-N-acetyl-3-(1-carboxyvinyl)-D-glucosamine + NADH + H+ (R03191, EC 1.3.1.98). Catalysed by UDP-N-acetylmuramate dehydrogenase: AEM51_11805.
  UDP-N-acetylmuramate => UDP-N-acetylmuramoyl-L-alanine. ATP + UDP-N-acetylmuramate + L-Alanine <=> ADP + Orthophosphate + UDP-N-acetylmuramoyl-L-alanine (R03193, EC 6.3.2.8). Catalysed by UDP-N-acetylmuramate--alanine ligase: AEM51_12145.
  UDP-N-acetylmuramoyl-L-alanine => UDP-N-acetylmuramoyl-L-alanyl-D-glutamate. ATP + UDP-N-acetylmuramoyl-L-alanine + D-Glutamate <=> ADP + Orthophosphate + UDP-N-acetylmuramoyl-L-alanyl-D-glutamate (R02783, EC 6.3.2.9). Catalysed by UDP-N-acetylmuramoylalanine--D-glutamate ligase: AEM51_12130.
  UDP-N-acetylmuramoyl-L-alanyl-gamma-D-glutamyl-L-lysine + D-Alanyl-D-alanine => UDPMurNAc(oyl-L-Ala-D-gamma-Glu-L-Lys-D-Ala-D-Ala). ATP + UDP-N-acetylmuramoyl-L-alanyl-gamma-D-glutamyl-L-lysine + D-Alanyl-D-alanine <=> ADP + Orthophosphate + UDPMurNAc(oyl-L-Ala-D-gamma-Glu-L-Lys-D-Ala-D-Ala) (R04573, EC 6.3.2.10). Catalysed by Alr-MurF fusion protein: AEM51_09290; UDP-N-acetylmuramoyl-tripeptide--D-alanyl-D-alanine ligase: AEM51_11685.
  UDPMurNAc(oyl-L-Ala-D-gamma-Glu-L-Lys-D-Ala-D-Ala) + di-trans,poly-cis-Undecaprenyl phosphate => MurAc(oyl-L-Ala-D-gamma-Glu-L-Lys-D-Ala-D-Ala)-diphospho-undecaprenol. UDPMurNAc(oyl-L-Ala-D-gamma-Glu-L-Lys-D-Ala-D-Ala) + di-trans,poly-cis-Undecaprenyl phosphate <=> UMP + MurAc(oyl-L-Ala-D-gamma-Glu-L-Lys-D-Ala-D-Ala)-diphospho-undecaprenol (R05629, EC 2.7.8.13). Catalysed by phospho-N-acetylmuramoyl-pentapeptide-transferase: AEM51_12125.
  MurAc(oyl-L-Ala-D-gamma-Glu-L-Lys-D-Ala-D-Ala)-diphospho-undecaprenol => Undecaprenyl-diphospho-N-acetylmuramoyl-(N-acetylglucosamine)-L-alanyl-gamma-D-glutamyl-L-lysyl-D-alanyl-D-alanine. MurAc(oyl-L-Ala-D-gamma-Glu-L-Lys-D-Ala-D-Ala)-diphospho-undecaprenol + UDP-N-acetyl-alpha-D-glucosamine <=> Undecaprenyl-diphospho-N-acetylmuramoyl-(N-acetylglucosamine)-L-alanyl-gamma-D-glutamyl-L-lysyl-D-alanyl-D-alanine + UDP (R05662, EC 2.4.1.227). Catalysed by UDP-N-acetylglucosamine--N-acetylmuramyl-(pentapeptide) pyrophosphoryl-undecaprenol N-acetylglucosamine transferase: AEM51_12140.
  UDP-N-acetylmuramoyl-L-alanyl-D-glutamate => UDP-N-acetylmuramoyl-L-alanyl-gamma-D-glutamyl-meso-2,6-diaminopimelate. ATP + UDP-N-acetylmuramoyl-L-alanyl-D-glutamate + meso-2,6-Diaminoheptanedioate <=> ADP + Orthophosphate + UDP-N-acetylmuramoyl-L-alanyl-gamma-D-glutamyl-meso-2,6-diaminopimelate (R02788, EC 6.3.2.13). Catalysed by UDP-N-acetylmuramoyl-L-alanyl-D-glutamate--2,6-diaminopimelate ligase: AEM51_12115.
  UDP-N-acetylmuramoyl-L-alanyl-gamma-D-glutamyl-meso-2,6-diaminopimelate + D-Alanyl-D-alanine => UDP-N-acetylmuramoyl-L-alanyl-D-glutamyl-6-carboxy-L-lysyl-D-alanyl-D-alanine. ATP + UDP-N-acetylmuramoyl-L-alanyl-gamma-D-glutamyl-meso-2,6-diaminopimelate + D-Alanyl-D-alanine <=> ADP + Orthophosphate + UDP-N-acetylmuramoyl-L-alanyl-D-glutamyl-6-carboxy-L-lysyl-D-alanyl-D-alanine (R04617, EC 6.3.2.10). Catalysed by Alr-MurF fusion protein: AEM51_09290; UDP-N-acetylmuramoyl-tripeptide--D-alanyl-D-alanine ligase: AEM51_11685.
  UDP-N-acetylmuramoyl-L-alanyl-D-glutamyl-6-carboxy-L-lysyl-D-alanyl-D-alanine + di-trans,poly-cis-Undecaprenyl phosphate => Undecaprenyl-diphospho-N-acetylmuramoyl-L-alanyl-D-glutamyl-meso-2,6-diaminopimeloyl-D-alanyl-D-alanine. UDP-N-acetylmuramoyl-L-alanyl-D-glutamyl-6-carboxy-L-lysyl-D-alanyl-D-alanine + di-trans,poly-cis-Undecaprenyl phosphate <=> UMP + Undecaprenyl-diphospho-N-acetylmuramoyl-L-alanyl-D-glutamyl-meso-2,6-diaminopimeloyl-D-alanyl-D-alanine (R05630, EC 2.7.8.13). Catalysed by phospho-N-acetylmuramoyl-pentapeptide-transferase: AEM51_12125.
  Undecaprenyl-diphospho-N-acetylmuramoyl-L-alanyl-D-glutamyl-meso-2,6-diaminopimeloyl-D-alanyl-D-alanine => Undecaprenyl-diphospho-N-acetylmuramoyl-(N-acetylglucosamine)-L-alanyl-D-glutamyl-meso-2,6-diaminopimeloyl-D-alanyl-D-alanine. Undecaprenyl-diphospho-N-acetylmuramoyl-L-alanyl-D-glutamyl-meso-2,6-diaminopimeloyl-D-alanyl-D-alanine + UDP-N-acetyl-alpha-D-glucosamine <=> Undecaprenyl-diphospho-N-acetylmuramoyl-(N-acetylglucosamine)-L-alanyl-D-glutamyl-meso-2,6-diaminopimeloyl-D-alanyl-D-alanine + UDP (R05032, EC 2.4.1.227). Catalysed by UDP-N-acetylglucosamine--N-acetylmuramyl-(pentapeptide) pyrophosphoryl-undecaprenol N-acetylglucosamine transferase: AEM51_12140.
  UDP-N-acetyl-3-(1-carboxyvinyl)-D-glucosamine => UDP-N-acetylmuramate. UDP-N-acetylmuramate + NADP+ <=> UDP-N-acetyl-3-(1-carboxyvinyl)-D-glucosamine + NADPH + H+ (R03192, EC 1.3.1.98). Catalysed by UDP-N-acetylmuramate dehydrogenase: AEM51_11805.
  trans,trans-Farnesyl diphosphate => di-trans,poly-cis-Undecaprenyl diphosphate. trans,trans-Farnesyl diphosphate + 8 Isopentenyl diphosphate <=> di-trans,poly-cis-Undecaprenyl diphosphate + 8 Diphosphate (R06447, EC 2.5.1.31). Catalysed by undecaprenyl diphosphate synthase: AEM51_01280.
  di-trans,poly-cis-Undecaprenyl diphosphate => di-trans,poly-cis-Undecaprenyl phosphate. di-trans,poly-cis-Undecaprenyl diphosphate + H2O <=> di-trans,poly-cis-Undecaprenyl phosphate + Orthophosphate (R05627, EC 3.6.1.27). Catalysed by undecaprenyl-diphosphatase: AEM51_09145.

## Other genes on the map
  AEM51_04200: hypothetical protein [K03814; EC 2.4.99.28]
  AEM51_09860: hypothetical protein [K05366; EC 2.4.99.28, 3.4.16.4]
  AEM51_12360: hypothetical protein [K05515; EC 3.4.16.4]
  AEM51_12110: hypothetical protein [K03587; EC 3.4.16.4]
